Organism: Thamnocephalis sphaerospora. Proteins placed by automatic annotation (unreviewed entries).

Sub-pathway: L-glutamate from L-proline
Step 2 of 2: L-glutamate gamma-semialdehyde dehydrogenase (EC 1.2.1.88). Genes: THASP1DRAFT_18770 (A0A4P9XKA3)
  L-glutamate 5-semialdehyde + NAD(+) + H2O = L-glutamate + NADH + 2 H(+) [RHEA:30235]

Pathway: L-proline degradation into L-glutamate (amino-acid degradation) in Thamnocephalis sphaerospora.
